Proline degradation in Catenulispora acidiphila DSM 44928

Genome GCF_000024025.1 (Actinomycetota); 2 of 2 orthologous groups present.

- AdhE, Succinate-semialdehyde dehydrogenase (COG1012; EC 1.2.1.16): CACI_RS03200 (WP_012784878.1, 543 aa), CACI_RS03935 (WP_012785027.1, 342 aa), CACI_RS03940 (WP_012785028.1, 483 aa), CACI_RS05050 (WP_012785240.1, 550 aa), CACI_RS07720 (WP_012785768.1, 477 aa), CACI_RS08970 (WP_012786014.1, 452 aa), CACI_RS09925 (WP_012786208.1, 517 aa), CACI_RS10590 (WP_012786337.1, 488 aa), CACI_RS10625 (WP_012786344.1, 488 aa), CACI_RS13095 (WP_012786835.1, 486 aa), CACI_RS13505 (WP_012786918.1, 467 aa), CACI_RS21780 (WP_015792996.1, 496 aa), CACI_RS22400 (WP_015793119.1, 507 aa), CACI_RS24165 (WP_015793474.1, 487 aa), CACI_RS25225 (WP_015793689.1, 480 aa), CACI_RS27015 (WP_015794048.1, 510 aa), CACI_RS30640 (WP_041540550.1, 556 aa), CACI_RS32015 (WP_015795043.1, 479 aa), CACI_RS35095 (WP_015795645.1, 504 aa), CACI_RS35130 (WP_015795652.1, 491 aa), CACI_RS36125 (WP_015795857.1, 476 aa), CACI_RS36820 (WP_015796004.1, 472 aa), CACI_RS37450 (WP_041543355.1, 552 aa), CACI_RS38570 (WP_015796354.1, 471 aa), CACI_RS38675 (WP_015796375.1, 481 aa)
- PutA, Proline dehydrogenase (COG0506; EC 1.5.5.2): CACI_RS03195 (WP_012784877.1, 308 aa), CACI_RS41280 (WP_015796902.1, 309 aa)
